Dimethylallyl diphosphate biosynthesis in Hymenobacter taeanensis

Class: Isoprenoid biosynthesis. Proteins placed by automatic annotation (unreviewed entries).

Sub-pathway: dimethylallyl diphosphate from (2E)-4-hydroxy-3-methylbutenyl diphosphate
Step 1 of 1: 4-hydroxy-3-methylbut-2-enyl diphosphate reductase (EC 1.17.7.4). Genes: ispH (HMJ29_10795, A0A6M6BH68), ispH (HMJ29_13305, A0A6M6BLA6)
  isopentenyl diphosphate + 2 oxidized [2Fe-2S]-[ferredoxin] + H2O = (2E)-4-hydroxy-3-methylbut-2-enyl diphosphate + 2 reduced [2Fe-2S]-[ferredoxin] + 2 H(+) [RHEA:24488]
  dimethylallyl diphosphate + 2 oxidized [2Fe-2S]-[ferredoxin] + H2O = (2E)-4-hydroxy-3-methylbut-2-enyl diphosphate + 2 reduced [2Fe-2S]-[ferredoxin] + 2 H(+) [RHEA:24825]
